Chlorophyll degradation in Prunus avium

Class: Porphyrin-containing compound metabolism. Proteins placed by automatic annotation (unreviewed entries).

Member: chlorophyllase (EC 3.1.1.14). Genes: LOC110763481 (A0A6P5SYY4), LOC110768653 (A0A6P5TM26)
  a chlorophyll + H2O = a chlorophyllide + phytol + H(+) [RHEA:19605]
